Wybutosine-tRNA(Phe) biosynthesis in Owenia fusiformis

Class: tRNA modification. Proteins placed by automatic annotation (unreviewed entries).

Member: tRNA 4-demethylwyosine synthase (AdoMet-dependent) (EC 4.1.3.44). Genes: OFUS_LOCUS25398 (A0A8J1TK49)
  N(1)-methylguanosine(37) in tRNA(Phe) + pyruvate + S-adenosyl-L-methionine = 4-demethylwyosine(37) in tRNA(Phe) + 5'-deoxyadenosine + L-methionine + CO2 + H2O [RHEA:36347]
Member: tRNA(Phe) 7-[(3-amino-3-carboxypropyl)-4-demethylwyosine(37)-N(4)]-methyltransferase (EC 2.1.1.282). Genes: OFUS_LOCUS23705 (A0A8J1TC02)
  4-demethyl-7-[(3S)-3-amino-3-carboxypropyl]wyosine(37) in tRNA(Phe) + S-adenosyl-L-methionine = 7-[(3S)-3-amino-3-carboxypropyl]wyosine(37) in tRNA(Phe) + S-adenosyl-L-homocysteine + H(+) [RHEA:36635]
